Thiamine diphosphate biosynthesis in Dorea longicatena

Class: Cofactor biosynthesis. Proteins placed by automatic annotation (unreviewed entries).

Sub-pathway: 4-methyl-5-(2-phosphoethyl)-thiazole from 5-(2-hydroxyethyl)-4-methylthiazole
Step 1 of 1: hydroxyethylthiazole kinase (EC 2.7.1.50). Genes: thiM (DW265_01265, A0A414T2D9)
  5-(2-hydroxyethyl)-4-methylthiazole + ATP = 4-methyl-5-(2-phosphooxyethyl)-thiazole + ADP + H(+) [RHEA:24212]

Sub-pathway: thiamine phosphate from 4-amino-2-methyl-5-diphosphomethylpyrimidine and 4-methyl-5-(2-phosphoethyl)-thiazole
Step 1 of 1: thiamine phosphate synthase (EC 2.5.1.3). Genes: thiE (DW265_01260, A0A414T253)
  2-[(2R,5Z)-2-carboxy-4-methylthiazol-5(2H)-ylidene]ethyl phosphate + 4-amino-2-methyl-5-(diphosphooxymethyl)pyrimidine + 2 H(+) = thiamine phosphate + CO2 + diphosphate [RHEA:47844]
  2-(2-carboxy-4-methylthiazol-5-yl)ethyl phosphate + 4-amino-2-methyl-5-(diphosphooxymethyl)pyrimidine + 2 H(+) = thiamine phosphate + CO2 + diphosphate [RHEA:47848]
  4-methyl-5-(2-phosphooxyethyl)-thiazole + 4-amino-2-methyl-5-(diphosphooxymethyl)pyrimidine + H(+) = thiamine phosphate + diphosphate [RHEA:22328]

Not placed at a step:
Member: tRNA uracil 4-sulfurtransferase (EC 2.8.1.4). Genes: thiI (DW265_09040, A0A414SU37)
  [ThiI sulfur-carrier protein]-S-sulfanyl-L-cysteine + a uridine in tRNA + 2 reduced [2Fe-2S]-[ferredoxin] + ATP + H(+) = [ThiI sulfur-carrier protein]-L-cysteine + a 4-thiouridine in tRNA + 2 oxidized [2Fe-2S]-[ferredoxin] + AMP + diphosphate [RHEA:24176]
  [ThiS sulfur-carrier protein]-C-terminal Gly-Gly-AMP + S-sulfanyl-L-cysteinyl-[cysteine desulfurase] + AH2 = [ThiS sulfur-carrier protein]-C-terminal-Gly-aminoethanethioate + L-cysteinyl-[cysteine desulfurase] + A + AMP + 2 H(+) [RHEA:43340]
Member: phosphomethylpyrimidine synthase (EC 4.1.99.17). Genes: thiC (DW265_08895, A0A3E5GDD7)
  5-amino-1-(5-phospho-beta-D-ribosyl)imidazole + S-adenosyl-L-methionine = 4-amino-2-methyl-5-(phosphooxymethyl)pyrimidine + CO + 5'-deoxyadenosine + formate + L-methionine + 3 H(+) [RHEA:24840]
Member: thiazole synthase (EC 2.8.1.10). Genes: thiG (DW265_01780, A0A174AW36)
  [ThiS sulfur-carrier protein]-C-terminal-Gly-aminoethanethioate + 2-iminoacetate + 1-deoxy-D-xylulose 5-phosphate = [ThiS sulfur-carrier protein]-C-terminal Gly-Gly + 2-[(2R,5Z)-2-carboxy-4-methylthiazol-5(2H)-ylidene]ethyl phosphate + 2 H2O + H(+) [RHEA:26297]
